Pathway: Biotin metabolism - Geobacillus zalihae
KEGG pathway gza00780
Organism: Geobacillus zalihae (Prokaryotes > Bacteria > Bacilli > Geobacillus)
The steps and any description are KEGG's general ones. This genome's genes are matched to them by orthology.
Class: Metabolism > Metabolism of cofactors and vitamins

Biotin biosynthesis, pimeloyl-ACP/CoA => biotin (module M00123, complete in this genome)
Step 1: Pimeloyl-[acyl-carrier protein] => 8-Amino-7-oxononanoate. Pimeloyl-[acyl-carrier protein] + L-Alanine <=> 8-Amino-7-oxononanoate + Acyl-carrier protein + CO2 (R10124, EC 2.3.1.47). Catalysed by 8-amino-7-oxononanoate synthase: bioF (IC807_06750).
Step 2: New starting compound: Pimeloyl-CoA => 8-Amino-7-oxononanoate. Pimeloyl-CoA + L-Alanine <=> 8-Amino-7-oxononanoate + CoA + CO2 (R03210, EC 2.3.1.47). Catalysed by 8-amino-7-oxononanoate synthase: bioF.
Step 3: 8-Amino-7-oxononanoate => 7,8-Diaminononanoate. S-Adenosyl-L-methionine + 8-Amino-7-oxononanoate <=> S-Adenosyl-4-methylthio-2-oxobutanoate + 7,8-Diaminononanoate (R03231, EC 2.6.1.62). Catalysed by adenosylmethionine---8-amino-7-oxononanoate aminotransferase: bioA (IC807_11230).
Step 4: 7,8-Diaminononanoate => Dethiobiotin. ATP + 7,8-Diaminononanoate + CO2 <=> ADP + Orthophosphate + Dethiobiotin (R03182, EC 6.3.3.3). Catalysed by dethiobiotin synthetase: bioD (IC807_11235).
Step 5: Dethiobiotin => Biotin. Dethiobiotin + Sulfur donor + 2 S-Adenosyl-L-methionine + 2 e- + 2 H+ <=> Biotin + 2 L-Methionine + 2 5'-Deoxyadenosine (R01078, EC 2.8.1.6). Catalysed by biotin synthase: bioB (IC807_03910).

Pimeloyl-ACP biosynthesis, BioC-BioH pathway, malonyl-ACP => pimeloyl-ACP (module M00572, partly present)
Step 1: Malonyl-[acyl-carrier protein] => Malonyl-[acp] methyl ester. Reaction R09543. No gene is listed for this step.
Step 2: Malonyl-[acp] methyl ester => 3-Ketoglutaryl-[acp] methyl ester. Malonyl-[acp] methyl ester + Malonyl-[acyl-carrier protein] <=> 3-Ketoglutaryl-[acp] methyl ester + CO2 + Acyl-carrier protein (R10115, EC 2.3.1.179). Catalysed by 3-oxoacyl-[acyl-carrier-protein] synthase II: fabF (IC807_17650).
Step 3: 3-Ketoglutaryl-[acp] methyl ester => 3-Hydroxyglutaryl-[acp] methyl ester. 3-Ketoglutaryl-[acp] methyl ester + NADPH + H+ <=> 3-Hydroxyglutaryl-[acp] methyl ester + NADP+ (R10116, EC 1.1.1.100). Catalysed by 3-oxoacyl-[acyl-carrier protein] reductase: IC807_00800, fabG (IC807_01555), IC807_02050, IC807_04340, IC807_09980, IC807_10075.
Step 4: 3-Hydroxyglutaryl-[acp] methyl ester => Enoylglutaryl-[acp] methyl ester. 3-Hydroxyglutaryl-[acp] methyl ester <=> Enoylglutaryl-[acp] methyl ester + H2O (R10117, EC 4.2.1.59). Catalysed by 3-hydroxyacyl-[acyl-carrier-protein] dehydratase: fabZ (IC807_12690).
Step 5: Enoylglutaryl-[acp] methyl ester => Glutaryl-[acp] methyl ester. Enoylglutaryl-[acp] methyl ester + NADPH + H+ <=> Glutaryl-[acp] methyl ester + NADP+ (R10118, EC 1.3.1.10). Catalysed by enoyl-[acyl-carrier protein] reductase I: fabI (IC807_00075), fabI (IC807_17795).
Step 6: Glutaryl-[acp] methyl ester => 3-Ketopimeloyl-[acp] methyl ester. Glutaryl-[acp] methyl ester + Malonyl-[acyl-carrier protein] <=> 3-Ketopimeloyl-[acp] methyl ester + CO2 + Acyl-carrier protein (R10119, EC 2.3.1.179). Catalysed by 3-oxoacyl-[acyl-carrier-protein] synthase II: fabF.
Step 7: 3-Ketopimeloyl-[acp] methyl ester => 3-Hydroxypimeloyl-[acp] methyl ester. 3-Ketopimeloyl-[acp] methyl ester + NADPH + H+ <=> 3-Hydroxypimeloyl-[acp] methyl ester + NADP+ (R10120, EC 1.1.1.100). Catalysed by 3-oxoacyl-[acyl-carrier protein] reductase: IC807_00800, fabG, IC807_02050, IC807_04340, IC807_09980, IC807_10075.
Step 8: 3-Hydroxypimeloyl-[acp] methyl ester => Enoylpimeloyl-[acp] methyl ester. 3-Hydroxypimeloyl-[acp] methyl ester <=> Enoylpimeloyl-[acp] methyl ester + H2O (R10121, EC 4.2.1.59). Catalysed by 3-hydroxyacyl-[acyl-carrier-protein] dehydratase: fabZ.
Step 9: Enoylpimeloyl-[acp] methyl ester => Pimeloyl-[acyl-carrier protein] methyl ester. Enoylpimeloyl-[acp] methyl ester + NADPH + H+ <=> Pimeloyl-[acyl-carrier protein] methyl ester + NADP+ (R10122, EC 1.3.1.10). Catalysed by enoyl-[acyl-carrier protein] reductase I: fabI.
Step 10: Pimeloyl-[acyl-carrier protein] methyl ester => Pimeloyl-[acyl-carrier protein]. Reaction R09725. No gene is listed for this step.

Further reactions
8-Amino-7-(carboxyamino)nonanoate => Dethiobiotin. 8-Amino-7-(carboxyamino)nonanoate + ATP <=> Dethiobiotin + ADP + Orthophosphate (R12934, EC 6.3.3.3). Catalysed by dethiobiotin synthetase: bioD.
Biotin => Biotinyl-5'-AMP. ATP + Biotin <=> Diphosphate + Biotinyl-5'-AMP (R01074, EC 6.3.4.15). Catalysed by BirA family transcriptional regulator, biotin operon repressor / biotin---[acetyl-CoA-carboxylase] ligase: IC807_07055.
Biotinyl-5'-AMP => Holo-[carboxylase]. Biotinyl-5'-AMP + Apo-[carboxylase] <=> AMP + Holo-[carboxylase] (R05145, EC 6.3.4.15). Catalysed by BirA family transcriptional regulator, biotin operon repressor / biotin---[acetyl-CoA-carboxylase] ligase: IC807_07055.

Modules complete in this genome
Biotin biosynthesis, pimeloyl-ACP/CoA => biotin (M00123)
